Pathway: Vancomycin resistance - Legionella hackeliae
KEGG pathway lha01502
Organism: Legionella hackeliae (Prokaryotes > Bacteria > other Gammaproteobacteria > Legionella)
Genes are placed on KEGG's reference pathway by orthology. The organism may not use every step.
Class: Human Diseases > Drug resistance: antimicrobial

## Genes
- vanX (LHA_2877): D-alanyl-D-alanine dipeptidase [K08641; EC 3.4.13.22]
- LHA_0456: putative D-alanyl-D-alanine dipeptidase [K08641; EC 3.4.13.22]
- ddl (LHA_2902): D-alanine--D-alanine ligase [K01921; EC 6.3.2.4]
- alr (LHA_1149): Alanine racemase [K01775; EC 5.1.1.1]
- murF (LHA_2908): UDP-N-acetylmuramoyl-tripeptide--D-alanyl-D-alanine ligase [K01929; EC 6.3.2.10]
- mraY (LHA_2907): Phospho-N-acetylmuramoyl-pentapeptide-transferase [K01000; EC 2.7.8.13]
- murG (LHA_1231): UDP-N-acetylglucosamine--N-acetylmuramyl-(pentapeptide) pyrophosphoryl-undecaprenol N-acetylglucosamine transferase [K02563; EC 2.4.1.227]
